Organism: Blautia segnis. Proteins placed by automatic annotation (unreviewed entries).

Other members. Genes: H8S54_17510 (A0A8I0AGR8)

Pathway: alginate biosynthesis (glycan biosynthesis) in Blautia segnis.
